Aeromonadaceae.ensembl (danielriosgarza/NutritionOrNature): Butanoate metabolism
Organism: Aeromonas cavernicola
4 reactions and 8 genes.
The model file names no subsystems; reactions are grouped by the subsystem or pathway that their identifiers have in BiGG, VMH, KEGG or MetaCyc, so a group may be only a fragment of its pathway.

1. Acetoacetate:CoA ligase (AMP-forming) (rxn00988_c), EC 6.2.1.16
   ATP + CoA + Acetoacetate → PPi + AMP + H+ + Acetoacetyl-CoA  (cytosol)
   Genes: 1006623.3.peg.546 or 1006623.3.peg.649 or 1006623.3.peg.1254 or 1006623.3.peg.1839 or 1006623.3.peg.1862

2. rxn02527 (rxn02527_c), EC 1.1.1.-
   Butanal + NADH + H+ ⇌ n-Butanol + NAD  (cytosol)
   Genes: 1283284.3.peg.3128

3. (R,R)-Butane-2,3-diol:NAD+ oxidoreductase (rxn02112_c), EC 1.1.1.4
   BDOH + NAD ⇌ H+ + ACTN + NADH  (cytosol)
   Genes: 129578.3.peg.3288

4. (R)-Acetoin racemase (rxn02115_c), EC 5.1.2.4
   ACTN ⇌ (S)-Acetoin  (cytosol)
   Genes: 1006623.3.peg.133